# Tropane, piperidine and pyridine alkaloid biosynthesis - Thermus brevis PS18
KEGG pathway tbf00960
Organism: Thermus brevis PS18
Derived from the reference map by orthology, which does not show that the pathway is active here.
Only part of this genome's gene assignments is listed here.
Class: Metabolism > Biosynthesis of other secondary metabolites

Reactions:
L-Phenylalanine <=> Phenylpyruvate. L-Phenylalanine + 2-Oxoglutarate <=> Phenylpyruvate + L-Glutamate (R00694, EC 2.6.1.1). Catalysed by aspartate aminotransferase: aspC (KQ693_02295).
